Pathway: One carbon pool by folate - Pseudomonas monteilii SB3078
KEGG pathway pmon00670
Organism: Pseudomonas monteilii SB3078 (Prokaryotes > Bacteria > other Gammaproteobacteria > Pseudomonas)
Derived from the reference map by orthology, which does not show that the pathway is active here.
Class: Metabolism > Metabolism of cofactors and vitamins

C1-unit interconversion, prokaryotes (module M00140, partly present)
(1) Tetrahydrofolate <=> 5,10-Methylenetetrahydrofolate. 5,10-Methylenetetrahydrofolate + Glycine + H2O <=> Tetrahydrofolate + L-Serine (R00945, EC 2.1.2.1). Catalysed by glycine hydroxymethyltransferase: glyA (X969_27810), glyA (X969_01750).
(2) 5,10-Methylenetetrahydrofolate <=> 5,10-Methenyltetrahydrofolate. 5,10-Methylenetetrahydrofolate + NADP+ <=> 5,10-Methenyltetrahydrofolate + NADPH (R01220, EC 1.5.1.5). Catalysed by methylenetetrahydrofolate dehydrogenase (NADP+) / methenyltetrahydrofolate cyclohydrolase: X969_07255, X969_15725.
(3) 5,10-Methenyltetrahydrofolate <=> 10-Formyltetrahydrofolate. 5,10-Methenyltetrahydrofolate + H2O <=> 10-Formyltetrahydrofolate + H+ (R01655, EC 3.5.4.9). Catalysed by methylenetetrahydrofolate dehydrogenase (NADP+) / methenyltetrahydrofolate cyclohydrolase: X969_07255, X969_15725.
(4) 10-Formyltetrahydrofolate <=> Tetrahydrofolate. Reaction R00943. No gene is listed for this step.

Further reactions
* 5-Methyltetrahydrofolate <=> Tetrahydrofolate. 5-Methyltetrahydrofolate + L-Homocysteine <=> Tetrahydrofolate + L-Methionine (R00946, EC 2.1.1.13). Catalysed by 5-methyltetrahydrofolate--homocysteine methyltransferase: metH (X969_07765).
* Tetrahydrofolate <=> 5,10-Methylenetetrahydrofolate. [Protein]-S8-aminomethyldihydrolipoyllysine + Tetrahydrofolate <=> Dihydrolipoylprotein + 5,10-Methylenetetrahydrofolate + Ammonia (R04125, EC 2.1.2.10). Catalysed by glycine cleavage system T protein (aminomethyltransferase): gcvT (X969_03305), gcvT (X969_24930).
* 5,10-Methylenetetrahydrofolate <=> Dihydrofolate. dUMP + 5,10-Methylenetetrahydrofolate <=> Dihydrofolate + dTMP (R02101, EC 2.1.1.45). Catalysed by thymidylate synthase: thyA (X969_24640).
* Dihydrofolate <=> Tetrahydrofolate. Tetrahydrofolate + NAD+ <=> Dihydrofolate + NADH + H+ (R00936, EC 1.5.1.3). Catalysed by dihydrofolate reductase: X969_24590; dihydromonapterin reductase / dihydrofolate reductase: X969_21965.
* Dihydrofolate <=> Tetrahydrofolate. Tetrahydrofolate + NADP+ <=> Dihydrofolate + NADPH + H+ (R00939, EC 1.5.1.3). Catalysed by dihydrofolate reductase: X969_24590; dihydromonapterin reductase / dihydrofolate reductase: X969_21965.
* 5,10-Methylenetetrahydrofolate => 5-Methyltetrahydrofolate. 5-Methyltetrahydrofolate + NAD+ <=> 5,10-Methylenetetrahydrofolate + NADH + H+ (R07168, EC 1.5.1.54). Catalysed by methylenetetrahydrofolate reductase (NADH): X969_23805, X969_22010.
* 5,10-Methenyltetrahydrofolate => Folinic acid. Folinic acid <=> 5,10-Methenyltetrahydrofolate + H2O (R02300, EC 2.1.2.10). Catalysed by glycine cleavage system T protein (aminomethyltransferase): gcvT.
* Folinic acid => 5,10-Methenyltetrahydrofolate. ATP + Folinic acid + H+ <=> ADP + Orthophosphate + 5,10-Methenyltetrahydrofolate (R02301, EC 6.3.3.2). Catalysed by 5-formyltetrahydrofolate cyclo-ligase: X969_24980.
* 5,10-Methenyltetrahydrofolate => Tetrahydrofolate. 5'-Phosphoribosylglycinamide + 5,10-Methenyltetrahydrofolate + H2O <=> 5'-Phosphoribosyl-N-formylglycinamide + Tetrahydrofolate (R04326, EC 2.1.2.2). Catalysed by phosphoribosylglycinamide formyltransferase 1: purN (X969_04435).
* 10-Formyltetrahydrofolate => Tetrahydrofolate. 10-Formyltetrahydrofolate + H2O <=> Formate + Tetrahydrofolate (R00944, EC 3.5.1.10). Catalysed by formyltetrahydrofolate deformylase: X969_27835, X969_21110, X969_15720.
* 10-Formyltetrahydrofolate => Tetrahydrofolate. L-Methionyl-tRNA + 10-Formyltetrahydrofolate <=> Tetrahydrofolate + N-Formylmethionyl-tRNA (R03940, EC 2.1.2.9). Catalysed by methionyl-tRNA formyltransferase: X969_26385, X969_15195.
* 10-Formyltetrahydrofolate <=> Tetrahydrofolate. 10-Formyltetrahydrofolate + 5'-Phosphoribosylglycinamide <=> Tetrahydrofolate + 5'-Phosphoribosyl-N-formylglycinamide (R04325, EC 2.1.2.2). Catalysed by phosphoribosylglycinamide formyltransferase 1: purN.
* 10-Formyltetrahydrofolate <=> Tetrahydrofolate. 10-Formyltetrahydrofolate + 1-(5'-Phosphoribosyl)-5-amino-4-imidazolecarboxamide <=> Tetrahydrofolate + 1-(5'-Phosphoribosyl)-5-formamido-4-imidazolecarboxamide (R04560, EC 2.1.2.3). Catalysed by phosphoribosylaminoimidazolecarboxamide formyltransferase / IMP cyclohydrolase: purH (X969_23005).
* Folate => Tetrahydrofolate. Tetrahydrofolate + 2 NAD+ <=> Folate + 2 NADH + 2 H+ (R00937, EC 1.5.1.3). Catalysed by dihydrofolate reductase: X969_24590.
* Folate => Tetrahydrofolate. Tetrahydrofolate + 2 NADP+ <=> Folate + 2 NADPH + 2 H+ (R00940, EC 1.5.1.3). Catalysed by dihydrofolate reductase: X969_24590.
* Folate <=> Dihydrofolate. Dihydrofolate + NAD+ <=> Folate + NADH + H+ (R02235, EC 1.5.1.3). Catalysed by dihydrofolate reductase: X969_24590.
* Folate <=> Dihydrofolate. Dihydrofolate + NADP+ <=> Folate + NADPH + H+ (R02236, EC 1.5.1.3). Catalysed by dihydrofolate reductase: X969_24590.

Modules complete in this genome
* Betaine biosynthesis, choline => betaine (M00555)
* Glycine cleavage system (M00621)
